Isopentenyl diphosphate biosynthesis via DXP pathway in Rufibacter tibetensis

Class: Isoprenoid biosynthesis. Proteins placed by automatic annotation (unreviewed entries).

Sub-pathway: isopentenyl diphosphate from 1-deoxy-D-xylulose 5-phosphate
Step 1 of 6: 1-deoxy-D-xylulose-5-phosphate reductoisomerase (EC 1.1.1.267). Genes: dxr (DC20_02970, A0A0P0CGF3)
  2-C-methyl-D-erythritol 4-phosphate + NADP(+) = 1-deoxy-D-xylulose 5-phosphate + NADPH + H(+) [RHEA:13717]
Step 2 of 6: 2-C-methyl-D-erythritol 4-phosphate cytidylyltransferase (EC 2.7.7.60). Genes: ispD (DC20_06715, A0A0P0D0L0)
  2-C-methyl-D-erythritol 4-phosphate + CTP + H(+) = 4-CDP-2-C-methyl-D-erythritol + diphosphate [RHEA:13429]
Step 3 of 6: 4-(cytidine 5'-diphospho)-2-C-methyl-D-erythritol kinase (EC 2.7.1.148). Genes: ispE (DC20_04345, A0A0P0CVF8)
  4-CDP-2-C-methyl-D-erythritol + ATP = 4-CDP-2-C-methyl-D-erythritol 2-phosphate + ADP + H(+) [RHEA:18437]
Step 4 of 6: 2-C-methyl-D-erythritol 2,4-cyclodiphosphate synthase (EC 4.6.1.12). Genes: ispF (DC20_09825, A0A0P0CX61)
  4-CDP-2-C-methyl-D-erythritol 2-phosphate = 2-C-methyl-D-erythritol 2,4-cyclic diphosphate + CMP [RHEA:23864]
Step 5 of 6: (E)-4-hydroxy-3-methylbut-2-enyl-diphosphate synthase (flavodoxin) (EC 1.17.7.3); (E)-4-hydroxy-3-methylbut-2-enyl-diphosphate synthase (ferredoxin) (EC 1.17.7.1). Genes: ispG (DC20_17845, A0A0N7HWX8)
  (2E)-4-hydroxy-3-methylbut-2-enyl diphosphate + oxidized [flavodoxin] + H2O + 2 H(+) = 2-C-methyl-D-erythritol 2,4-cyclic diphosphate + reduced [flavodoxin] [RHEA:43604]
  (2E)-4-hydroxy-3-methylbut-2-enyl diphosphate + 2 oxidized [2Fe-2S]-[ferredoxin] + H2O = 2-C-methyl-D-erythritol 2,4-cyclic diphosphate + 2 reduced [2Fe-2S]-[ferredoxin] + H(+) [RHEA:26119]
Step 6 of 6: 4-hydroxy-3-methylbut-2-enyl diphosphate reductase (EC 1.17.7.4). Genes: ispH (DC20_01380, A0A0N7HW01), ispH (DC20_04850, A0A0P0D276)
  dimethylallyl diphosphate + 2 oxidized [2Fe-2S]-[ferredoxin] + H2O = (2E)-4-hydroxy-3-methylbut-2-enyl diphosphate + 2 reduced [2Fe-2S]-[ferredoxin] + 2 H(+) [RHEA:24825]
  isopentenyl diphosphate + 2 oxidized [2Fe-2S]-[ferredoxin] + H2O = (2E)-4-hydroxy-3-methylbut-2-enyl diphosphate + 2 reduced [2Fe-2S]-[ferredoxin] + 2 H(+) [RHEA:24488]
